Mitophagy - animal - Trichechus manatus latirostris (Florida manatee)
KEGG pathway tmu04137
Organism: Trichechus manatus latirostris (Florida manatee) (Eukaryotes > Animals > Mammals > other Eutheria)
The steps and any description are KEGG's general ones. This genome's genes are matched to them by orthology.
Class: Cellular Processes > Transport and catabolism

Mitochondria act as the energy powerhouse of the cell, and are essential for eukaryotic cells to grow and function normally. However, deleterious byproducts of oxidative phosphorylation process called reactive oxidative species (ROS) lead to mitochondrial dysfunction. If the damage is too excessive to be repaired, such mitochondria are selectively recognized and targeted for degradation by a specific mode of autophagy, termed mitophagy. The loss of the mitochondrial membrane potential can induce mitophagy, involving the kinase PINK1 and the E3 ligase Parkin. PINK1 serves as the sensor for the mitochondrial depolarization and recruits Parkin, followed by ubiquitin-dependent recruitment of mitophagy receptors. There are also several PINK1/Parkin-independent mitophagy pathways, in which a group of LIR-containing receptors are required in response to different stimuli. Mitophagy contributes to the maintenance of a healthy mitochondrial network and the prevention of programmed cell death.

Interactions and regulation (reference wiring, genes placed by orthology):
- AMFR activates the complex of UBA52/UBC/RPS27A + MFN1 group (MFN1, MFN2, RHOT1, RHOT2, FKBP8, TOMM70) by ubiquitination.
- SMURF2/SMURF1 activates the complex of UBA52/UBC/RPS27A + MFN1 group by ubiquitination.
- TRAF2 activates the complex of UBA52/UBC/RPS27A + MFN1 group by ubiquitination.
- MARCHF5 activates the complex of UBA52/UBC/RPS27A + MFN1 group by ubiquitination.
- AMBRA1 activates PINK1 and HUWE1.
- PINK1 activates BCL2L1 by phosphorylation.
- BCL2L1 inhibits PGAM5.
- PGAM5 inhibits FUNDC1 by dephosphorylation.
- FUNDC1 binds GABARAPL1 group (GABARAPL1, GABARAPL2, GABARAP, MAP1LC3B, MAP1LC3A, 101351409 [MAP1LC], 101351672 [MAP1LC]).
- HUWE1 activates the complex of UBA52/UBC/RPS27A + MFN1 group by ubiquitination.
- The complex of PINK1 + TOMM40L/TOMM40 + TOMM70 + TOMM20L/TOMM20 + TOMM7 activates SIAH1, ARIH1 and BECN2/BECN1.
- The complex of PINK1 + TOMM40L/TOMM40 + TOMM70 + TOMM20L/TOMM20 + TOMM7 activates PRKN by phosphorylation.
- ARIH1 activates the complex of UBA52/UBC/RPS27A + MFN1 group by ubiquitination.
- SIAH1 activates the complex of UBA52/UBC/RPS27A + MFN1 group by ubiquitination.
- PRKN activates the complex of UBA52/UBC/RPS27A + MFN1 group by ubiquitination.
- PRKN inhibits MFN2.
- MFN2 binds OPA1.
- MUL1 activates the complex of UBA52/UBC/RPS27A + MFN1 group by ubiquitination.
- TBK1 activates SQSTM1, CALCOCO2 and OPTN by phosphorylation.
- CALCOCO2 binds GABARAPL1 group.
- SQSTM1 binds GABARAPL1 group.
- OPTN binds GABARAPL1 group.
- USP8 activates PRKN.
- USP15 inhibits MFN1 group.
- MFN1 group binds TAX1BP1/101357321 [TAX1BP1], SQSTM1, CALCOCO2, OPTN and NBR1.
- TAX1BP1/101357321 [TAX1BP1] binds GABARAPL1 group.
- NBR1 binds GABARAPL1 group.
- USP30 inhibits MFN1 group.
- CSNK2A2/CSNK2A1/CSNK2B inhibits FUNDC1 by phosphorylation.
- SRC inhibits FUNDC1 by phosphorylation.
- ULK1 activates FUNDC1, BNIP3 and BNIP3L by phosphorylation.
- BNIP3L binds GABARAPL1 group.
- BNIP3 binds GABARAPL1 group.
- EIF2AK3 phosphorylates EIF2S1.
- EIF2S1 activates ATF4.
- ATF4 induces expression of PRKN.
- HRAS group (HRAS, KRAS, NRAS, MRAS, RRAS, RRAS2) indirectly activates HIF1A.
- HIF1A induces expression of BNIP3 and BNIP3L.
- MAPK8/MAPK10/MAPK9 activates JUN by phosphorylation.
- E2F1 induces expression of BNIP3.
- RELA represses expression of BNIP3.
- BCL2L13 binds GABARAPL1 group.
- FKBP8 binds GABARAPL1 group.
- MUL1 binds GABARAPL1 group.
- SAMM50 binds GABARAPL1 group.
- PHB2 binds GABARAPL1 group.
- NLRX1 binds GABARAPL1 group.
- MTX3 binds GABARAPL1 group.
- FOXO3 activates CITED2.
- CITED2 represses expression of BNIP3L.
- SP1 induces expression of BNIP3L.
- TP53 induces expression of BNIP3L.
- RABGEF1 activates RAB5A/RAB5B/101354649 [RAB5C].
- The complex of MON1A/MON1B + CCZ1 activates RAB7A/RAB7B/101349773 [RAB7A].
- PRKN indirectly activates MITF, TFEB and TFE3.
- FIS1 activates TBC1D15/TBC1D17.
- TBC1D15/TBC1D17 activates RAB7A/RAB7B/101349773 [RAB7A].

Genes:
- HRAS (101342804): GTPase HRas isoform X2 [K02833]
- UBA52 (101361963): ubiquitin-60S ribosomal protein L40 [K02927]
- UBC (111822114): polyubiquitin-C [K02927]
- RPS27A (101361983): ubiquitin-40S ribosomal protein S27a [K02977]
- CSNK2A2 (101349005): casein kinase II subunit alpha [K03097; EC 2.7.11.1]
- CSNK2A1 (101350263): casein kinase II subunit alpha [K03097; EC 2.7.11.1]
- CSNK2B (101345345): casein kinase II subunit beta [K03115]
- TRAF2 (101354911): TNF receptor-associated factor 2 [K03173; EC 2.3.2.27]
- EIF2S1 (101356436): eukaryotic translation initiation factor 2 subunit 1 [K03237]
- ATF4 (101345357): cyclic AMP-dependent transcription factor ATF-4 [K04374]
- MAPK8 (101343546): mitogen-activated protein kinase 8/9/10 (c-Jun N-terminal kinase) [K04440; EC 2.7.11.24]
- MAPK10 (101351734): mitogen-activated protein kinase 8/9/10 (c-Jun N-terminal kinase) [K04440; EC 2.7.11.24]
- MAPK9 (101351967): mitogen-activated protein kinase 8/9/10 (c-Jun N-terminal kinase) [K04440; EC 2.7.11.24]
- JUN (101361653): transcription factor AP-1 [K04448]
- TP53 (101351852): cellular tumor antigen p53 [K04451]
- SIAH1 (101351306): E3 ubiquitin-protein ligase SIAH1 [K04506; EC 2.3.2.27]
- PRKN (101340669): E3 ubiquitin-protein ligase parkin [K04556; EC 2.3.2.31]
- BCL2L1 (101346361): bcl-2-like protein 1 isoform X1 [K04570]
- SMURF2 (101351406): E3 ubiquitin-protein ligase SMURF2 isoform X1 [K04678; EC 2.3.2.26]
- SMURF1 (101351693): E3 ubiquitin-protein ligase SMURF1 isoform X2 [K04678; EC 2.3.2.26]
- SP1 (101349790): transcription factor Sp1 [K04684]
- RELA (101361706): transcription factor p65 [K04735]
- TBK1 (101345902): serine/threonine-protein kinase TBK1 isoform X3 [K05410; EC 2.7.11.10]
- PINK1 (101344541): serine/threonine-protein kinase PINK1, mitochondrial [K05688; EC 2.7.11.1]
- SRC (101342555): proto-oncogene tyrosine-protein kinase Src [K05704; EC 2.7.10.2]
- MFN2 (101360670): mitofusin-2 [K06030; EC 3.6.5.-]
- SAMM50 (101345216): sorting and assembly machinery component 50 homolog [K07277]
- KRAS (101347525): GTPase KRas isoform X3 [K07827]
- NRAS (101344230): GTPase NRas isoform X1 [K07828]
- RRAS (101349553): ras-related protein R-Ras [K07829]
- RRAS2 (101354889): ras-related protein R-Ras2 [K07830]
- MRAS (101357647): ras-related protein M-Ras isoform X1 [K07831]
- RHOT1 (101343809): mitochondrial Rho GTPase 1 [K07870; EC 3.6.5.-]
- RHOT2 (101348840): mitochondrial Rho GTPase 2 [K07871; EC 3.6.5.-]
- RAB5A (101358523): ras-related protein Rab-5A [K07887]
- RAB5B (101355194): ras-related protein Rab-5B [K07888]
- 101354649: ras-related protein Rab-5C [K07889]
- RAB7A (101346179): ras-related protein Rab-7a [K07897; EC 3.6.5.2]
- 101349773: ras-related protein Rab-7a-like [K07897; EC 3.6.5.2]
- RAB7B (101346216): ras-related protein Rab-7b isoform X1 [K07898]
- HIF1A (101347136): hypoxia-inducible factor 1-alpha isoform X1 [K08268]
- BECN2 (101349952): LOW QUALITY PROTEIN: beclin-2 [K08334]
- BECN1 (101359690): beclin-1 isoform X1 [K08334]
- GABARAPL1 (101346525): gamma-aminobutyric acid receptor-associated protein-like 1 [K08341]
- GABARAPL2 (101347875): gamma-aminobutyric acid receptor-associated protein-like 2 [K08341]
- GABARAP (101359453): gamma-aminobutyric acid receptor-associated protein [K08341]
- EIF2AK3 (101342812): eukaryotic translation initiation factor 2-alpha kinase 3 isoform X1 [K08860; EC 2.7.11.1]
- TFE3 (101344296): transcription factor E3 [K09105]
- FOXO3 (101354741): forkhead box protein O3 [K09408]
- MITF (101351135): microphthalmia-associated transcription factor isoform X2 [K09455]
- FKBP8 (101340656): FK506-binding protein 8 [K09574; EC 5.2.1.8]
- 101351409: microtubule-associated proteins 1A/1B light chain 3C-like [K10435]
- 101351672: microtubule-associated proteins 1A/1B light chain 3C [K10435]
- MAP1LC3B (101353236): microtubule-associated proteins 1A/1B light chain 3B [K10435]
- MAP1LC3A (101356277): microtubule-associated proteins 1A/1B light chain 3A [K10435]
- HUWE1 (101360460): E3 ubiquitin-protein ligase HUWE1 [K10592; EC 2.3.2.26]
- AMFR (101357354): E3 ubiquitin-protein ligase AMFR [K10636; EC 2.3.2.36]
- MARCHF5 (101340514): E3 ubiquitin-protein ligase MARCH5 [K10660; EC 2.3.2.27]
- TOMM40L (101347642): mitochondrial import receptor subunit TOM40B [K11518]
- TOMM40 (101354474): mitochondrial import receptor subunit TOM40 homolog [K11518]
- USP8 (101348601): ubiquitin carboxyl-terminal hydrolase 8 isoform X1 [K11839; EC 3.4.19.12]
- USP30 (101352371): ubiquitin carboxyl-terminal hydrolase 30 [K11851; EC 3.4.19.12]
- ARIH1 (101353304): ariadne-1 [K11968; EC 2.3.2.31]
- NLRX1 (101343372): NLR family member X1 isoform X1 [K12653]
- VCP (101356451): transitional endoplasmic reticulum ATPase [K13525]
- SQSTM1 (101351010): sequestosome-1 isoform X1 [K14381]
- BNIP3 (101343861): BCL2/adenovirus E1B 19 kDa protein-interacting protein 3 [K15464]
- BNIP3L (101352994): BCL2\/adenovirus E1B 19 kDa protein-interacting protein 3-like isoform X2 [K15465]
- BCL2L13 (101340646): bcl-2-like protein 13 [K15485]
- TFEB (101349128): transcription factor EB [K15590]
- PGAM5 (101347199): serine/threonine-protein phosphatase PGAM5 [K15637; EC 3.1.3.16]
- MUL1 (101345286): E3 ubiquitin-protein ligase MUL1 [K15688; EC 2.3.2.27]
- OPA1 (101361254): optic atrophy protein 1 [K17079; EC 3.6.5.5]
- PHB2 (101358352): prohibitin 2 [K17081]
- E2F1 (101357348): transcription factor E2F1 [K17454]
- TOMM70 (101341330): mitochondrial import receptor subunit TOM70 [K17768]
- TOMM20L (101340880): TOMM20-like protein 1 [K17770]
- TOMM20 (101359699): mitochondrial import receptor subunit TOM20 homolog [K17770]
- TOMM7 (111820787): mitochondrial import receptor subunit TOM7 homolog [K17771]
- MTX3 (101353138): metaxin-3 isoform X1 [K17776]
- ATG9B (101346894): autophagy-related protein 9B [K17907]
- ATG9A (101349796): autophagy-related protein 9A [K17907]
- FIS1 (101349993): mitochondrial fission 1 protein [K17969]
- AMBRA1 (101345407): activating molecule in BECN1-regulated autophagy protein 1 isoform X2 [K17985]
- FUNDC1 (101359811): FUN14 domain-containing protein 1 [K17986]
- NBR1 (101356355): next to BRCA1 gene 1 protein [K17987]
- TBC1D17 (101344882): TBC1 domain family member 17 [K19945]
- OPTN (101349639): optineurin isoform X1 [K19946]
- RABGEF1 (101345297): rab5 GDP/GTP exchange factor isoform X2 [K20131]
- TBC1D15 (101357078): TBC1 domain family member 15 [K20168]
- MON1A (101340254): vacuolar fusion protein MON1 homolog A [K20195]
- MON1B (101342839): vacuolar fusion protein MON1 homolog B isoform X1 [K20195]
- USP15 (101349136): ubiquitin carboxyl-terminal hydrolase 15 isoform X1 [K21343; EC 3.4.19.12]
- TAX1BP1 (101345115): tax1-binding protein 1 isoform X1 [K21347]
- 101357321: LOW QUALITY PROTEIN: tax1-binding protein 1 homolog [K21347]
- CALCOCO2 (101361776): calcium-binding and coiled-coil domain-containing protein 2 [K21348]
- MFN1 (101348530): mitofusin 1 [K21356; EC 3.6.5.-]
- ULK1 (101357581): serine/threonine-protein kinase ULK1 [K21357; EC 2.7.11.1]
- CITED2 (101341527): Cbp/p300-interacting transactivator 2 [K21361]
- CCZ1 (101354021): vacuolar fusion protein CCZ1 homolog isoform X1 [K27045]
